# Cell cycle organisation > mitosis and meiosis > chromatin condensation > condensin I/II complex > component CAP-E2/SMC2

Organism: Cucumis sativus L.
Source: MapMan bin assignment (PLAZA 5.0)

Genes assigned to this bin (1):
- CsaV3_3G016100

Identifier: 13.3.1.1.2
Parent bin: Cell cycle organisation > mitosis and meiosis > chromatin condensation > condensin I/II complex
